# Protein homeostasis > proteolysis > serine-type peptidase activities > chloroplast Clp-type protease complex > adaptor component ClpF

Organism: Triticum turgidum
Source: MapMan bin assignment (PLAZA 5.0)

Genes assigned to this bin (2):
- TRITD3Av1G193550
- TRITD3Bv1G175920

Identifier: 19.4.2.9.7
Parent bin: Protein homeostasis > proteolysis > serine-type peptidase activities > chloroplast Clp-type protease complex
